Pathway: IL-17 signaling pathway - Arvicola amphibius (Eurasian water vole)
KEGG pathway aamp04657
Organism: Arvicola amphibius (Eurasian water vole) (Eukaryotes > Animals > Mammals > Rodents)
The steps and any description are KEGG's general ones. This genome's genes are matched to them by orthology.
Class: Organismal Systems > Immune system

## Interactions and regulation (reference wiring, genes placed by orthology)
  Key: -> activation, -| inhibition, => induced expression, =| repressed expression, --- binding, -+- dissociation, ..> indirect effect, -/- lost interaction, ... state change.
  Il25 -> the complex of Il17ra + Il17rb
  the complex of Il17ra + Il17rb -> Tradd; the complex of Traf6 + Traf3ip2
  Tradd -> Fadd
  Fadd -> Casp3/Casp8
  the complex of Traf6 + Traf3ip2 -> Nfkb1/Rela; Fos group (Fos, Fosb, Jun, Jund, Fosl1) (indirect effect)
  Fos group => Il4; Il5; Il13; Ccl17; 119812598 [CCL11]
  Nfkb1/Rela => Il4; Il5; Il13; Ccl17; 119812598 [CCL11]
  Traf3ip2 -> Il17a; Il17ra
  Il17a -> the complex of Il17ra + Il17rc
  the complex of Il17ra + Il17rc -> Mapk3/Mapk1; Gsk3b (indirect effect)
  the complex of Il17ra + Il17rc --- Traf3ip2
  Traf3ip2 -> the complex of Traf5 + Traf2
  Traf3ip2 -> Traf6 (ubiquitination)
  Traf6 -> the complex of Map3k7 + Tab3 + Tab2; Cebpb
  Traf6 -> Mapk11 group (Mapk11, Mapk12, Mapk13, Mapk14, Mapk9, Mapk10, Mapk8, Mapk3, Mapk1, Mapk6, Mapk4, Mapk7, Mapk15) (indirect effect)
  the complex of Map3k7 + Tab3 + Tab2 -> the complex of Ikbkb + Chuk + Ikbkg (phosphorylation)
  the complex of Ikbkb + Chuk + Ikbkg phosphorylates Nfkbia
  Mapk11 group -> Fos group
  Fos group => 119816212 [CXCL1_2_3]/119816216 [CXCL1_2_3]; 119805712 [CXCL5_6]; Cxcl10; 119812596 [CCL2]/119812726 [CCL2]; 119812599 [CCL7]; Ccl20; Il6; Tnf; Ptgs2; Csf3; Csf2; 119811643 [DEFB4]; Muc5ac/Muc5b; 119801448 [S100A8]; S100a9; Lcn2; 119810622 [MMP1]; 119810022 [MMP3]; Mmp9; Mmp13
  Cebpb => 119816212 [CXCL1_2_3]/119816216 [CXCL1_2_3]; 119805712 [CXCL5_6]; Cxcl10; 119812596 [CCL2]/119812726 [CCL2]; 119812599 [CCL7]; Ccl20; Il6; Tnf; Ptgs2; Csf3; Csf2; 119811643 [DEFB4]; Muc5ac/Muc5b; 119801448 [S100A8]; S100a9; Lcn2; 119810622 [MMP1]; 119810022 [MMP3]; Mmp9; Mmp13
  the complex of Traf5 + Traf2 -> Elavl1/119823098 [ELAVL1]
  the complex of Traf5 + Traf2 -| Srsf1
  Gsk3b -| Cebpb (phosphorylation)
  Mapk3/Mapk1 -| Cebpb (phosphorylation)
  Traf3 -| the complex of Il17ra + Il17rc
  the complex of Tnfaip3 + Anapc5 -| Traf6
  the complex of Tnfaip3 + Anapc5 --- the complex of Il17ra + Il17rc
  Tbk1 -| Traf3ip2 (phosphorylation)
  Nfkb1/Rela => 119816212 [CXCL1_2_3]/119816216 [CXCL1_2_3]; 119805712 [CXCL5_6]; Cxcl10; 119812596 [CCL2]/119812726 [CCL2]; 119812599 [CCL7]; Ccl20; Il6; Tnf; Ptgs2; Csf3; Csf2; 119811643 [DEFB4]; Muc5ac/Muc5b; 119801448 [S100A8]; S100a9; Lcn2; 119810622 [MMP1]; 119810022 [MMP3]; Mmp9; Mmp13
  Nfkb1/Rela -+- Nfkbia
  Il17f -> the complex of Il17ra + Il17rc
  Traf4 -| Traf3ip2
  Ikbke -> Traf3ip2 (phosphorylation)
  Usp25 -| Traf6; the complex of Traf5 + Traf2
  Il17c -> the complex of Il17ra + Il17re
  the complex of Il17ra + Il17re -> the complex of Traf6 + Traf3ip2
  the complex of Traf6 + Traf3ip2 -> Nfkb1/Rela; Fos group (indirect effect)
  Fos group => Il1b; Ifng
  Nfkb1/Rela => Il1b; Ifng
  Il17b -> Il17rb
  Il17rb -> the complex of Traf6 + Traf3ip2
  the complex of Traf6 + Traf3ip2 -> Nfkb1/Rela; Fos group (indirect effect)

## Genes
  119810622: interstitial collagenase A-like [K01388; EC 3.4.24.7]
  119810022: stromelysin-1 [K01394; EC 3.4.24.17]
  Mmp9 (119815014): matrix metalloproteinase-9 [K01403; EC 3.4.24.35]
  Casp3 (119812861): caspase-3 [K02187; EC 3.4.22.56]
  Fadd (119802203): FAS-associated death domain protein [K02373]
  Nfkb1 (119801102): nuclear factor NF-kappa-B p105 subunit isoform X1 [K02580]
  Gsk3b (119824224): LOW QUALITY PROTEIN: glycogen synthase kinase-3 beta [K03083; EC 2.7.11.26]
  Tnf (119822506): tumor necrosis factor [K03156]
  Tradd (119801899): tumor necrosis factor receptor type 1-associated DEATH domain protein [K03171]
  Traf2 (119818726): TNF receptor-associated factor 2 isoform X1 [K03173; EC 2.3.2.27]
  Traf3 (119818887): TNF receptor-associated factor 3 isoform X1 [K03174]
  Traf6 (119814858): TNF receptor-associated factor 6 [K03175; EC 2.3.2.27]
  Anapc5 (119824711): anaphase-promoting complex subunit 5 isoform X1 [K03352]
  119804726: heat shock protein HSP 90-alpha-like [K04079]
  Hsp90aa1 (119819465): heat shock protein HSP 90-alpha [K04079]
  Hsp90ab1 (119823256): heat shock protein HSP 90-beta [K04079]
  119826175: heat shock protein HSP 90-beta-like [K04079]
  Mapk3 (119813356): mitogen-activated protein kinase 3 [K04371; EC 2.7.11.24]
  Mapk1 (119824680): mitogen-activated protein kinase 1 [K04371; EC 2.7.11.24]
  Fos (119819161): proto-oncogene c-Fos [K04379]
  Casp8 (119803862): caspase-8 [K04398; EC 3.4.22.61]
  Tab2 (119820349): TGF-beta-activated kinase 1 and MAP3K7-binding protein 2 [K04404]
  Map3k7 (119826355): mitogen-activated protein kinase kinase kinase 7 isoform X1 [K04427; EC 2.7.11.25]
  Mapk9 (119811270): LOW QUALITY PROTEIN: mitogen-activated protein kinase 9 [K04440; EC 2.7.11.24]
  Mapk10 (119813574): mitogen-activated protein kinase 10 [K04440; EC 2.7.11.24]
  Mapk8 (119827427): mitogen-activated protein kinase 8 isoform X1 [K04440; EC 2.7.11.24]
  Mapk11 (119822988): mitogen-activated protein kinase 11 [K04441; EC 2.7.11.24]
  Mapk12 (119823276): mitogen-activated protein kinase 12 [K04441; EC 2.7.11.24]
  Mapk13 (119823839): mitogen-activated protein kinase 13 isoform X1 [K04441; EC 2.7.11.24]
  Mapk14 (119823840): mitogen-activated protein kinase 14 isoform X1 [K04441; EC 2.7.11.24]
  Jun (119816694): transcription factor AP-1 [K04448]
  Jund (119812518): transcription factor jun-D [K04449]
  Mapk7 (119812382): mitogen-activated protein kinase 7 isoform X1 [K04464; EC 2.7.11.24]
  Chuk (119816335): inhibitor of nuclear factor kappa-B kinase subunit alpha isoform X1 [K04467; EC 2.7.11.10]
  Fosl1 (119800535): fos-like antigen 1 [K04502]
  Il1b (119814887): interleukin-1 beta [K04519]
  Ifng (119803682): interferon gamma [K04687]
  Nfkbia (119818958): NF-kappa-B inhibitor alpha [K04734]
  Rela (119803437): transcription factor p65 isoform X1 [K04735]
  Il17ra (119808197): interleukin-17 receptor A [K05164]
  Il17rb (119827245): interleukin-17 receptor B [K05165]
  Il17rc (119806608): interleukin-17 receptor C isoform X1 [K05166]
  Il17re (119807140): LOW QUALITY PROTEIN: interleukin-17 receptor E [K05168]
  Il6 (119808459): interleukin-6 [K05405]
  Tbk1 (119803361): serine/threonine-protein kinase TBK1 [K05410; EC 2.7.11.10]
  Csf3 (119811411): granulocyte colony-stimulating factor [K05423]
  Csf2 (119813689): granulocyte-macrophage colony-stimulating factor isoform X1 [K05427]
  Il5 (119811490): interleukin-5 [K05428]
  Il4 (119811116): interleukin-4 [K05430]
  Il13 (119811061): interleukin-13 [K05435]
  Il17a (119822211): interleukin-17A [K05489]
  Il17b (119815892): interleukin-17B [K05490]
  Il17c (119801618): interleukin-17C [K05491]
  Il17d (119799719): interleukin-17D [K05492]
  Il25 (119799734): interleukin-25 [K05493]
  Il17f (119822160): interleukin-17F [K05494]
  119816212: C-X-C motif chemokine 1/2/3 [K05505]
  119816216: C-X-C motif chemokine 1/2/3 [K05505]
  119805712: C-X-C motif chemokine 5/6 [K05506]
  119812599: C-C motif chemokine 7 [K05509]
  Mapk6 (119809716): mitogen-activated protein kinase 4/6 [K06855; EC 2.7.11.24]
  Mapk4 (119815745): mitogen-activated protein kinase 4/6 [K06855; EC 2.7.11.24]
  Ikbkb (119812324): inhibitor of nuclear factor kappa-B kinase subunit beta [K07209; EC 2.7.11.10]
  Ikbkg (119804668): NF-kappa-B essential modulator isoform X1 [K07210]
  Ikbke (119827931): inhibitor of nuclear factor kappa-B kinase subunit epsilon isoform X1 [K07211; EC 2.7.11.10]
  Mmp13 (119810342): collagenase 3 [K07994; EC 3.4.24.-]
  Fosb (119821231): protein FosB [K09029]
  Hsp90b1 (119803322): LOW QUALITY PROTEIN: endoplasmin [K09487]
  Traf4 (119813293): TNF receptor-associated factor 4 [K09848]
  Traf5 (119827796): TNF receptor-associated factor 5 [K09849]
  Cebpb (119814801): CCAAT/enhancer binding protein (C/EBP), beta [K10048]
  Usp25 (119825150): ubiquitin carboxyl-terminal hydrolase 25 isoform X1 [K11849; EC 3.4.19.12]
  Tnfaip3 (119820781): tumor necrosis factor alpha-induced protein 3 isoform X1 [K11859; EC 3.4.19.12]
  Ptgs2 (119827843): prostaglandin G/H synthase 2 [K11987; EC 1.14.99.1]
  Cxcl10 (119810520): C-X-C motif chemokine 10 [K12671]
  Tab3 (119804920): TGF-beta-activated kinase 1 and MAP3K7-binding protein 3 isoform X1 [K12793]
  Srsf1 (119811809): serine/arginine-rich splicing factor 1 [K12890]
  119823098: ELAV-like protein 1 [K13088]
  Elavl1 (119825780): ELAV-like protein 1 [K13088]
  Muc5ac (119800694): mucin-5 [K13908]
  Muc5b (119800756): mucin-5 [K13908]
  119812596: C-C motif chemokine 2 [K14624]
  119812726: C-C motif chemokine 2 [K14624]
  Ccl20 (119821522): C-C motif chemokine 20 isoform X1 [K14625]
  119812598: C-C motif chemokine 11 [K16597]
  Mapk15 (119822851): mitogen-activated protein kinase 15 [K19603; EC 2.7.11.24]
  Ccl17 (119802202): C-C motif chemokine 17 [K21083]
  119811643: beta-defensin 4 [K21100]
  Traf3ip2 (119820757): LOW QUALITY PROTEIN: E3 ubiquitin ligase TRAF3IP2 [K21124]
  119801448: protein S100-A8 [K21127]
  S100a9 (119801429): protein S100-A9 [K21128]
  Lcn2 (119819528): lipocalin 2 [K21129]
